L-arginine biosynthesis in Pararhizobium mangrovi

Class: Amino-acid biosynthesis. Proteins placed by automatic annotation (unreviewed entries).

Sub-pathway: N(2)-acetyl-L-ornithine from L-glutamate
Step 1 of 4: amino-acid N-acetyltransferase (EC 2.3.1.1); glutamate N-acetyltransferase (EC 2.3.1.35). Genes: argJ (FJU11_16310, A0A506U2F6)
  L-glutamate + acetyl-CoA = N-acetyl-L-glutamate + CoA + H(+) [RHEA:24292]
  N(2)-acetyl-L-ornithine + L-glutamate = N-acetyl-L-glutamate + L-ornithine [RHEA:15349]
Step 2 of 4: acetylglutamate kinase (EC 2.7.2.8). Genes: argB (FJU11_17830, A0A506TXA6)
  N-acetyl-L-glutamate + ATP = N-acetyl-L-glutamyl 5-phosphate + ADP [RHEA:14629]
Step 3 of 4: N-acetyl-gamma-glutamyl-phosphate reductase (EC 1.2.1.38). Genes: argC (FJU11_06840, A0A506U917)
  N-acetyl-L-glutamate 5-semialdehyde + phosphate + NADP(+) = N-acetyl-L-glutamyl 5-phosphate + NADPH + H(+) [RHEA:21588]
Step 4 of 4: acetylornithine transaminase (EC 2.6.1.11). Genes: argD (FJU11_16960, A0A506TWS6)
  N(2)-acetyl-L-ornithine + 2-oxoglutarate = N-acetyl-L-glutamate 5-semialdehyde + L-glutamate [RHEA:18049]

Sub-pathway: carbamoyl phosphate from bicarbonate
Step 1 of 1: carbamoyl-phosphate synthase (glutamine-hydrolyzing) (EC 6.3.5.5). Genes: carA (FJU11_04925, A0A506UC02)
  hydrogencarbonate + L-glutamine + 2 ATP + H2O = carbamoyl phosphate + L-glutamate + 2 ADP + phosphate + 2 H(+) [RHEA:18633]
  L-glutamine + H2O = L-glutamate + NH4(+) [RHEA:15889]
Step 1 of 1: carbamoyl-phosphate synthase (glutamine-hydrolyzing) (EC 6.3.5.5); carbamoyl-phosphate synthase (ammonia) (EC 6.3.4.16). Genes: carB (FJU11_04940, A0A506U9Z9)
  hydrogencarbonate + L-glutamine + 2 ATP + H2O = carbamoyl phosphate + L-glutamate + 2 ADP + phosphate + 2 H(+) [RHEA:18633]
  hydrogencarbonate + NH4(+) + 2 ATP = carbamoyl phosphate + 2 ADP + phosphate + 2 H(+) [RHEA:18029]

Sub-pathway: L-arginine from L-ornithine and carbamoyl phosphate
Step 2 of 3: argininosuccinate synthase (EC 6.3.4.5). Genes: argG (FJU11_11105, A0A506U436)
  L-citrulline + L-aspartate + ATP = 2-(N(omega)-L-arginino)succinate + AMP + diphosphate + H(+) [RHEA:10932]
Step 3 of 3: argininosuccinate lyase (EC 4.3.2.1). Genes: argH (FJU11_12100, A0A506U1B6), argH (FJU11_12610, A0A506U5G4)
  2-(N(omega)-L-arginino)succinate = fumarate + L-arginine [RHEA:24020]
